Organism: Fragaria vesca
Source: MapMan bin assignment (PLAZA 5.0)

GDP-D-mannose (4):
FvH4_6g49920, FvH4_3g34680, FvH4_5g16340, FvH4_7g23380

GDP-L-fucose (3):
FvH4_1g12010 FvH4_4g08850 FvH4_7g17030

UDP-D-glucuronic acid (11):
FvH4_6g32720 FvH4_5g01690 FvH4_4g36370 FvH4_5g20650 FvH4_6g51800 FvH4_7g08190 FvH4_3g02200 FvH4_5g14230 FvH4_2g28000 FvH4_4g30330 FvH4_1g06630

UDP-D-galacturonic acid (5):
FvH4_4g06430, FvH4_4g10050, FvH4_4g13320, FvH4_5g00620, FvH4_7g11540

UDP-D-xylose (6):
FvH4_3g30060, FvH4_4g18410, FvH4_3g35550, FvH4_6g14640, FvH4_2g25720, FvH4_7g22040

Rhamnose (5):
FvH4_2g36650 FvH4_3g17640 FvH4_5g01300 FvH4_6g38000 FvH4_6g38080

UDP-L-arabinose (7):
FvH4_6g46510, FvH4_2g36460, FvH4_3g11380, FvH4_6g39750, FvH4_5g13530, FvH4_5g08630, FvH4_6g00840

UDP-D-glucose 4-epimerase (2):
FvH4_5g01780, FvH4_5g04740

UDP-N-acetylglucosamine (5):
FvH4_3g12660 FvH4_6g39150 FvH4_5g21180 FvH4_6g00360 FvH4_6g18700

MapMan bin: Carbohydrate metabolism > nucleotide sugar biosynthesis
Identifier: 3.13
Parent bin: Carbohydrate metabolism
Child terms with annotated genes: Carbohydrate metabolism > nucleotide sugar biosynthesis > GDP-D-mannose biosynthesis (4); Carbohydrate metabolism > nucleotide sugar biosynthesis > GDP-L-fucose biosynthesis (3); Carbohydrate metabolism > nucleotide sugar biosynthesis > UDP-D-glucuronic acid biosynthesis (11); Carbohydrate metabolism > nucleotide sugar biosynthesis > UDP-D-galacturonic acid biosynthesis (5); Carbohydrate metabolism > nucleotide sugar biosynthesis > UDP-D-xylose biosynthesis (6); Carbohydrate metabolism > nucleotide sugar biosynthesis > nucleotide rhamnose biosynthesis (5); Carbohydrate metabolism > nucleotide sugar biosynthesis > UDP-L-arabinose biosynthesis (7); Carbohydrate metabolism > nucleotide sugar biosynthesis > UDP-D-glucose 4-epimerase (2); Carbohydrate metabolism > nucleotide sugar biosynthesis > UDP-N-acetylglucosamine biosynthesis (5)
